Polypeptide chain elongation in Prevotella amnii DNF00058

Class: Protein biosynthesis. Proteins placed by automatic annotation (unreviewed entries).

Other members. Genes: efp (HMPREF9302_02165, A0A096B1X4)
